# Ascorbate and aldarate metabolism - Erwinia amylovora ATCC 49946
KEGG pathway eay00053
Organism: Erwinia amylovora ATCC 49946 (Prokaryotes > Bacteria > Enterobacteria > Erwinia)
Derived from the reference map by orthology, which does not show that the pathway is active here.
Class: Metabolism > Carbohydrate metabolism

UDP-GlcA/GalA biosynthesis, UDP-Glc => UDP-GlcA => UDP-GalA (module M00999, complete in this genome)
1) UDP-glucose => UDP-glucuronate. UDP-glucose + H2O + 2 NAD+ <=> UDP-glucuronate + 2 NADH + 2 H+ (R00286, EC 1.1.1.22). Catalysed by UDPglucose 6-dehydrogenase: EAM_1917.
2) UDP-glucuronate <=> UDP-D-galacturonate (R01385, EC 5.1.3.6). Catalysed by UDP-glucuronate 4-epimerase: wbnF (EAM_1916).

Further reactions
- L-Ribulose 5-phosphate <=> D-Xylulose 5-phosphate (R05850, EC 5.1.3.4). Catalysed by L-ribulose-5-phosphate 4-epimerase: araD (EAM_1856).
- 2,5-Dioxopentanoate <=> 2-Oxoglutarate. 2,5-Dioxopentanoate + NADP+ + H2O <=> 2-Oxoglutarate + NADPH + H+ (R00264, EC 1.2.1.26). Catalysed by 2,5-dioxopentanoate dehydrogenase: EAM_2482.

Compounds on the reference map, across all species
Pyruvate; 2-Oxoglutarate; UDP-glucose; Ascorbate; GDP-mannose; myo-Inositol; UDP-glucuronate; D-Glucuronate; D-Arabinose; D-Xylulose 5-phosphate; L-Arabinose; D-Galacturonate; 2,5-Dioxopentanoate; L-Arabinonate; D-Tagaturonate; UDP-D-galacturonate; 3-Dehydro-L-gulonate; D-Arabinono-1,4-lactone; 5-Dehydro-4-deoxy-D-glucarate; 2-Dehydro-3-deoxy-L-arabinonate; L-Gulonate; D-Glucarate; D-Arabinonate; D-Galactarate; L-Gulono-1,4-lactone; Monodehydroascorbate; L-Ribulose 5-phosphate; L-Arabinono-1,4-lactone; L-Galactono-1,4-lactone; 2-Hydroxy-3-oxopropanoate; Threonate; L-Galactose; GDP-L-galactose; D-Glucuronolactone; beta-D-Glucuronoside; 3-Dehydro-L-threonate; L-xylo-Hexulonolactone; L-Xylulose 5-phosphate; 2-Dehydro-3-deoxy-D-xylonate; 2-Dehydro-3-deoxy-D-glucarate; 1-Phospho-alpha-D-galacturonate; (4R,5S)-4,5,6-Trihydroxy-2,3-dioxohexanoate; D-Glucuronate 1-phosphate; L-Xylonate; L-Lyxonate; Dehydroascorbate; Dehydro-D-arabinono-1,4-lactone; 3-Dehydro-L-gulonate 6-phosphate; L-Gulose; L-Gulose 1-phosphate; GDP-L-gulose; beta-L-Galactose 1-phosphate; L-Galactonate; L-Ascorbate 6-phosphate; D-Galactaro-1,5-lactone; D-Galactaro-1,4-lactone; L-Galactono-1,5-lactone

Modules complete in this genome
- UDP-GlcA/GalA biosynthesis, UDP-Glc => UDP-GlcA => UDP-GalA (M00999)

Related pathways
- Citrate cycle (TCA cycle); Pentose and glucuronate interconversions; Fructose and mannose metabolism; Amino sugar and nucleotide sugar metabolism; Glyoxylate and dicarboxylate metabolism
